A KEGG organism pathway
Organism: Citrobacter portucalensis (Prokaryotes > Bacteria > Enterobacteria > Citrobacter)
Genes are placed on KEGG's reference pathway by orthology. The organism may not use every step.

[Genes]
  ppiA (FOB25_13160): peptidylprolyl isomerase A [K03767; EC 5.2.1.8]

The pathway described above: Viral life cycle - HIV-1 - Citrobacter portucalensis
KEGG pathway cpot03250
Class: Genetic Information Processing > Information processing in viruses
